Organism: Colletotrichum plurivorum. Proteins placed by automatic annotation (unreviewed entries).

Member: acyl-CoA oxidase (EC 1.3.3.6). Genes: CPLU01_13551 (A0A8H6JQK5)
  a 2,3-saturated acyl-CoA + O2 = a (2E)-enoyl-CoA + H2O2 [RHEA:38959]

Pathway: peroxisomal fatty acid beta-oxidation (lipid metabolism) in Colletotrichum plurivorum.
